ATP2B3: predicted functional interactions
Reactome functional interaction network. Organism: Homo sapiens.

- ATP2B3 has a predicted functional interaction (classifier score) with ATP2B1 (0.98), ATP2B2 (0.94), ATP2C2 (0.92), YWHAE (0.89).